# Ubiquinone and other terpenoid-quinone biosynthesis - Natronorubrum aibiense
KEGG pathway nas00130
Organism: Natronorubrum aibiense (Prokaryotes > Archaea > Methanobacteriota > Natronorubrum)
Genes are placed on KEGG's reference pathway by orthology. The organism may not use every step.
Class: Metabolism > Metabolism of cofactors and vitamins

Ubiquinone (UQ), also called coenzyme Q, and plastoquinone (PQ) are electron carriers in oxidative phosphorylation and photosynthesis, respectively. The quinoid nucleus of ubiquinone is derived from the shikimate pathway; 4-hydroxybenzoate is directly formed from chorismate in bacteria, while it can be formed from either chorismate or tyrosine in yeast. The following biosynthesis of terpenoid moiety involves reactions of prenylation, decarboxylation, and three hydroxylations alternating with three methylations. The order of these reactions are somewhat different between bacteria and yeast. Phylloquinone (vitamin K1), menaquinone (vitamin K2), and tocopherol (vitamin E) are fat-soluble vitamins. Phylloquinone is a compound present in all photosynthetic plants serving as a cofactor for photosystem I-mediated electron transport. Menaquinone is an obligatory component of the electron-transfer pathway in bacteria.

Menaquinone biosynthesis, chorismate (+ polyprenyl-PP) => menaquinol (module M00116, partly present):
1. Chorismate <=> Isochorismate (R01717, EC 5.4.4.2). Catalysed by menaquinone-specific isochorismate synthase: GCU68_15195.
2. Isochorismate => 2-Succinyl-5-enolpyruvyl-6-hydroxy-3-cyclohexene-1-carboxylate. Isochorismate + 2-Oxoglutarate <=> 2-Succinyl-5-enolpyruvyl-6-hydroxy-3-cyclohexene-1-carboxylate + CO2 (R08165, EC 2.2.1.9). Catalysed by 2-succinyl-5-enolpyruvyl-6-hydroxy-3-cyclohexene-1-carboxylate synthase: menD (GCU68_15200).
3. 2-Succinyl-5-enolpyruvyl-6-hydroxy-3-cyclohexene-1-carboxylate => (1R,6R)-6-Hydroxy-2-succinylcyclohexa-2,4-diene-1-carboxylate. Reaction R08166. No gene is listed for this step.
4. (1R,6R)-6-Hydroxy-2-succinylcyclohexa-2,4-diene-1-carboxylate => 2-Succinylbenzoate. Reaction R04031. No gene is listed for this step.
5. 2-Succinylbenzoate => 2-Succinylbenzoyl-CoA. ATP + 2-Succinylbenzoate + CoA <=> AMP + Diphosphate + 2-Succinylbenzoyl-CoA (R04030, EC 6.2.1.26). Catalysed by o-succinylbenzoate---CoA ligase: GCU68_15240.
6. 2-Succinylbenzoyl-CoA <=> 1,4-Dihydroxy-2-naphthoyl-CoA. 2-Succinylbenzoyl-CoA <=> 1,4-Dihydroxy-2-naphthoyl-CoA + H2O (R07263, EC 4.1.3.36). Catalysed by naphthoate synthase: GCU68_15210.
7. 1,4-Dihydroxy-2-naphthoyl-CoA => 1,4-Dihydroxy-2-naphthoate. Reaction R07262. No gene is listed for this step.
8. 1,4-Dihydroxy-2-naphthoate + all-trans-Polyprenyl diphosphate => Demethylmenaquinol. all-trans-Polyprenyl diphosphate + 1,4-Dihydroxy-2-naphthoate <=> Demethylmenaquinol + Diphosphate + CO2 (R10757, EC 2.5.1.74). Catalysed by 1,4-dihydroxy-2-naphthoate polyprenyltransferase: GCU68_15230.
9. Demethylmenaquinol => Menaquinol. Reaction R09736. No gene is listed for this step.
